One subsystem of AGORA2 Bacillus cereus Rock3 28, a genome-scale metabolic model of Bacillus cereus Rock3 28, version 2.01: 63 reactions and 49 genes.

- 2,3-cyclic UMP(1-) + H2O => 3-UMP(2-) + H+ in the cytosol. 2,3-Cyclic UMP 3-nucleotidohydrolase (EC 3.1.4.16), encoded by Bacillus_cereus_Rock3_28__.RAST.CDS.2833 or Bacillus_cereus_Rock3_28__.RAST.CDS.4100 or Bacillus_cereus_Rock3_28__.RAST.CDS.3451. MetaNetX MNXR34.
- 2,3-Cyclic CMP + H2O => 3-cmp + H+ in the cytosol. 2,3-Cyclic CMP 3-nucleotidohydrolase (EC 3.1.4.16), encoded by Bacillus_cereus_Rock3_28__.RAST.CDS.2833 or Bacillus_cereus_Rock3_28__.RAST.CDS.4100 or Bacillus_cereus_Rock3_28__.RAST.CDS.3451. MetaNetX MNXR35.
- 2,3-Cyclic AMP + H2O => 3-AMP(2-) + H+ in the cytosol. 2,3-Cyclic AMP 3-nucleotidohydrolase (EC 3.1.4.16), encoded by Bacillus_cereus_Rock3_28__.RAST.CDS.3451 or Bacillus_cereus_Rock3_28__.RAST.CDS.4100 or Bacillus_cereus_Rock3_28__.RAST.CDS.2833. MetaNetX MNXR36.
- 2,3-Cyclic GMP + H2O => 3-GMP + H+ in the cytosol. 2,3-Cyclic GMP 3-nucleotidohydrolase (EC 3.1.4.16), encoded by Bacillus_cereus_Rock3_28__.RAST.CDS.2833 or Bacillus_cereus_Rock3_28__.RAST.CDS.4100 or Bacillus_cereus_Rock3_28__.RAST.CDS.3451. MetaNetX MNXR37.
- AMP + ATP <=> 2 ADP in the cytosol. Adenylate Kinase (EC 2.7.4.3), encoded by Bacillus_cereus_Rock3_28__.RAST.CDS.117. Rhea 12976; KEGG R00127; MetaNetX MNXR95450.
- ATP => 3,5-cyclic AMP(1-) + Diphosphate in the cytosol. Adenylate Cyclase (EC 4.6.1.1), encoded by Bacillus_cereus_Rock3_28__.RAST.CDS.1170 or Bacillus_cereus_Rock3_28__.RAST.CDS.1170. Rhea 15392; KEGG R00089; MetaNetX MNXR95444.
- ADPribose + H2O => AMP + 2 H+ + alpha-D-Ribose 5-phosphate in the cytosol. ADPribose Diphosphatase (EC 3.6.1.13), encoded by Bacillus_cereus_Rock3_28__.RAST.CDS.3935. MetaNetX MNXR95480.
- H2O + adenosine 3,5-bismonophosphate(4-) => AMP + phosphate in the cytosol. 3, 5-Bisphosphate Nucleotidase (EC 3.1.3.7, 3.1.3.97), no gene assigned. Rhea 10043; KEGG R00188; MetaNetX MNXR96321.
- ATP + Cytidine => ADP + CMP + H+ in the cytosol. ATPcytidine 5-Phosphotransferase (EC 2.7.1.213, 2.7.1.48), encoded by Bacillus_cereus_Rock3_28__.RAST.CDS.4313 or (Bacillus_cereus_Rock3_28__.RAST.CDS.2944 or Bacillus_cereus_Rock3_28__.RAST.CDS.2874). Rhea 24677; KEGG R00513; MetaNetX MNXR97041.
- Cytidine + GTP => CMP + GDP + H+ in the cytosol. cytidine kinase (GTP) (EC 2.7.1.213, 2.7.1.48), encoded by Bacillus_cereus_Rock3_28__.RAST.CDS.4313 or (Bacillus_cereus_Rock3_28__.RAST.CDS.2874 or Bacillus_cereus_Rock3_28__.RAST.CDS.2944). Rhea 28165; KEGG R00517; MetaNetX MNXR97042.
- ATP + CMP <=> ADP + CDP in the cytosol. Cytidylate Kinase (CMP) (EC 2.7.4.14, 2.7.4.25), encoded by Bacillus_cereus_Rock3_28__.RAST.CDS.1539. Rhea 11603; KEGG R00512; MetaNetX MNXR97047.
- ATP + CDP <=> ADP + CTP in the cytosol. Nucleoside-Diphosphate Kinase (ATP:CDP) (EC 2.7.4.6), encoded by Bacillus_cereus_Rock3_28__.RAST.CDS.1521. Rhea 25240; KEGG R00570; MetaNetX MNXR101936.
- CTP + Reduced thioredoxin => dCTP + H2O + Oxidized thioredoxin in the cytosol. ribonucleoside-triphosphate reductase (CTP) (EC 1.17.4.2), encoded by Bacillus_cereus_Rock3_28__.RAST.CDS.3346. KEGG R02022; MetaNetX MNXR104076.
- ATP + dCDP <=> ADP + dCTP in the cytosol. Nucleoside-Diphosphate Kinase (ATP:dCDP) (EC 2.7.4.6), encoded by Bacillus_cereus_Rock3_28__.RAST.CDS.1521. Rhea 27681; KEGG R02326; MetaNetX MNXR101939.
- CDP + Reduced thioredoxin => dCDP + H2O + Oxidized thioredoxin in the cytosol. Ribonucleoside-Diphosphate Reductase (CDP) (EC 1.17.4.1), encoded by Bacillus_cereus_Rock3_28__.RAST.CDS.1265 and Bacillus_cereus_Rock3_28__.RAST.CDS.1262 and (Bacillus_cereus_Rock3_28__.RAST.CDS.1263 or Bacillus_cereus_Rock3_28__.RAST.CDS.1264). KEGG R02024; MetaNetX MNXR104064.
- ATP + dCMP <=> ADP + dCDP in the cytosol. Cytidylate Kinase (dCMP) (EC 2.7.4.13, 2.7.4.14, 2.7.4.25), encoded by Bacillus_cereus_Rock3_28__.RAST.CDS.1539. Rhea 25097; KEGG R01665; MetaNetX MNXR97053.
- ATP + Deoxyuridine => ADP + dUMP + H+ in the cytosol. Deoxyuridine Kinase (ATP:Deoxyuridine) (EC 2.7.1.145, 2.7.1.21), encoded by Bacillus_cereus_Rock3_28__.RAST.CDS.5219. Rhea 28209; KEGG R02099; MetaNetX MNXR97817.
- dUMP + 5,10-Methylenetetrahydrofolate => 7,8-Dihydrofolate + dTMP in the cytosol. Thymidylate Synthase (EC 2.1.1.45), encoded by Bacillus_cereus_Rock3_28__.RAST.CDS.2072. KEGG R02101; MetaNetX MNXR104889.
- ATP + dTMP => ADP + dTDP in the cytosol. DTMP Kinase (EC 2.7.4.12, 2.7.4.13, 2.7.4.9), encoded by Bacillus_cereus_Rock3_28__.RAST.CDS.45 or Bacillus_cereus_Rock3_28__.RAST.CDS.44. Rhea 13520; KEGG R02094; MetaNetX MNXR97804.
- ATP + dTDP <=> ADP + dTTP in the cytosol. Nucleoside-Diphosphate Kinase (ATP:dTDP) (EC 2.7.4.6), encoded by Bacillus_cereus_Rock3_28__.RAST.CDS.1521. Rhea 27685; KEGG R02093; MetaNetX MNXR101937.
- Deoxyuridine + phosphate <=> 2-Deoxy-D-ribose 1-phosphate + uracil in the cytosol. Deoxyuridine Phosphorylase (EC 2.4.2.1, 2.4.2.2, 2.4.2.3, 2.4.2.4), encoded by (Bacillus_cereus_Rock3_28__.RAST.CDS.3943 or Bacillus_cereus_Rock3_28__.RAST.CDS.6479 or Bacillus_cereus_Rock3_28__.RAST.CDS.4843 or Bacillus_cereus_Rock3_28__.RAST.CDS.1403) or (Bacillus_cereus_Rock3_28__.RAST.CDS.1736 or Bacillus_cereus_Rock3_28__.RAST.CDS.3944 or Bacillus_cereus_Rock3_28__.RAST.CDS.1737). Rhea 22827; KEGG R02484; MetaNetX MNXR97818.
- H2O + Inosine => Hypoxanthine + D-ribose in the cytosol. Inosine hydrolase (EC 3.2.2.8), encoded by Bacillus_cereus_Rock3_28__.RAST.CDS.4655 or Bacillus_cereus_Rock3_28__.RAST.CDS.6315 or Bacillus_cereus_Rock3_28__.RAST.CDS.6068 or Bacillus_cereus_Rock3_28__.RAST.CDS.5029 or Bacillus_cereus_Rock3_28__.RAST.CDS.6470 or Bacillus_cereus_Rock3_28__.RAST.CDS.2678 or Bacillus_cereus_Rock3_28__.RAST.CDS.6471 or Bacillus_cereus_Rock3_28__.RAST.CDS.3398 or Bacillus_cereus_Rock3_28__.RAST.CDS.2260 or Bacillus_cereus_Rock3_28__.RAST.CDS.2543. MetaNetX MNXR69281.
- ATP + GDP <=> ADP + GTP in the cytosol. Nucleoside-Diphosphate Kinase (ATP:GDP) (EC 2.7.4.6), encoded by Bacillus_cereus_Rock3_28__.RAST.CDS.1521. Rhea 27689; KEGG R00330; MetaNetX MNXR96119.
- ATP + UDP <=> ADP + UTP in the cytosol. Nucleoside-Diphosphate Kinase (ATP:UDP) (EC 2.7.4.6), encoded by Bacillus_cereus_Rock3_28__.RAST.CDS.1521. Rhea 25101; KEGG R00156; MetaNetX MNXR101935.
- ATP + Ammonium + UTP => ADP + CTP + 2 H+ + phosphate in the cytosol. CTP Synthase (NH3) (EC 6.3.4.2), encoded by Bacillus_cereus_Rock3_28__.RAST.CDS.5228. Rhea 16600; KEGG R00571; MetaNetX MNXR96944.
- Cytidine + UTP => CMP + H+ + UDP in the cytosol. UTPcytidine 5-phosphotransferase (EC 2.7.1.48), encoded by Bacillus_cereus_Rock3_28__.RAST.CDS.4313 or (Bacillus_cereus_Rock3_28__.RAST.CDS.2874 or Bacillus_cereus_Rock3_28__.RAST.CDS.2944). MetaNetX MNXR73672.
- Reduced thioredoxin + UTP => dUTP + H2O + Oxidized thioredoxin in the cytosol. ribonucleoside-triphosphate reductase (UTP) (EC 1.17.4.2), encoded by Bacillus_cereus_Rock3_28__.RAST.CDS.3346. KEGG R02023; MetaNetX MNXR104079.
- ATP + dUDP <=> ADP + dUTP in the cytosol. Nucleoside-Diphosphate Kinase (ATP:dUDP) (EC 2.7.4.6), encoded by Bacillus_cereus_Rock3_28__.RAST.CDS.1521. Rhea 28585; KEGG R02331; MetaNetX MNXR101938.
- AMP + H2O => Adenosine + phosphate in the cytosol. 5-Nucleotidase (AMP) (EC 3.1.3.5), encoded by Bacillus_cereus_Rock3_28__.RAST.CDS.3929. Rhea 29378; KEGG R00183; MetaNetX MNXR102037.
- Adenosine + phosphate <=> Adenine + alpha-D-Ribose 1-phosphate in the cytosol. Purine-Nucleoside Phosphorylase (Adenosine) (EC 2.4.2.1), encoded by Bacillus_cereus_Rock3_28__.RAST.CDS.4843 or Bacillus_cereus_Rock3_28__.RAST.CDS.3943 or Bacillus_cereus_Rock3_28__.RAST.CDS.6479 or Bacillus_cereus_Rock3_28__.RAST.CDS.1403. Rhea 27645; KEGG R01561; MetaNetX MNXR103343.
- Adenine + H2O + H+ => Hypoxanthine + Ammonium in the cytosol. adenine deaminase (EC 3.5.4.2), encoded by Bacillus_cereus_Rock3_28__.RAST.CDS.2930. Rhea 23691; KEGG R01244; MetaNetX MNXR95443.
- phosphate + xanthosine <=> alpha-D-Ribose 1-phosphate + Xanthine in the cytosol. Purine-Nucleoside Phosphorylase (Xanthosine) (EC 2.4.2.-, 2.4.2.1), encoded by Bacillus_cereus_Rock3_28__.RAST.CDS.6479 or Bacillus_cereus_Rock3_28__.RAST.CDS.3943 or Bacillus_cereus_Rock3_28__.RAST.CDS.4843 or Bacillus_cereus_Rock3_28__.RAST.CDS.1403. Rhea 27641; KEGG R02297; MetaNetX MNXR103349.
- ADP + Reduced thioredoxin => dADP + H2O + Oxidized thioredoxin in the cytosol. Ribonucleoside-Diphosphate Reductase (ADP) (EC 1.17.4.1), encoded by Bacillus_cereus_Rock3_28__.RAST.CDS.1265 and (Bacillus_cereus_Rock3_28__.RAST.CDS.1264 or Bacillus_cereus_Rock3_28__.RAST.CDS.1263) and Bacillus_cereus_Rock3_28__.RAST.CDS.1262. KEGG R02017; MetaNetX MNXR104060.
- dATP + GMP <=> dADP + GDP in the cytosol. guanylate kinase (GMPdATP) (EC 2.7.4.8), encoded by Bacillus_cereus_Rock3_28__.RAST.CDS.3564. MetaNetX MNXR69139.
- ATP + dADP <=> ADP + dATP in the cytosol. Nucleoside-Diphosphate Kinase (ATP:dADP) (EC 2.7.4.6), encoded by Bacillus_cereus_Rock3_28__.RAST.CDS.1521. Rhea 27677; KEGG R01137; MetaNetX MNXR101940.
- ATP + dAMP(2-) <=> ADP + dADP in the cytosol. ATP:AMP Phosphotransferase Ec:2.7.4.11, encoded by Bacillus_cereus_Rock3_28__.RAST.CDS.117. MetaNetX MNXR68634.
- GDP + Reduced thioredoxin => dGDP + H2O + Oxidized thioredoxin in the cytosol. Ribonucleoside-Diphosphate Reductase (GDP) (EC 1.17.4.1), encoded by Bacillus_cereus_Rock3_28__.RAST.CDS.1265 and Bacillus_cereus_Rock3_28__.RAST.CDS.1262 and (Bacillus_cereus_Rock3_28__.RAST.CDS.1263 or Bacillus_cereus_Rock3_28__.RAST.CDS.1264). KEGG R02019; MetaNetX MNXR104062.
- ATP + dGMP <=> ADP + dGDP in the cytosol. Deoxyguanylate Kinase (dGMP:ATP) (EC 2.7.4.12, 2.7.4.13, 2.7.4.8), encoded by Bacillus_cereus_Rock3_28__.RAST.CDS.3564. Rhea 12700; KEGG R02090; MetaNetX MNXR97320.
- ATP + dGDP <=> ADP + dGTP in the cytosol. Nucleoside-Diphosphate Kinase (ATP:dGDP) (EC 2.7.4.6), encoded by Bacillus_cereus_Rock3_28__.RAST.CDS.1521. Rhea 27693; KEGG R01857; MetaNetX MNXR96118.
- dGTP + H2O => Deoxyguanosine + triphosphate(5-) in the cytosol. Nucleoside triphosphate tripolyhydrolase (EC 3.1.5.1), encoded by Bacillus_cereus_Rock3_28__.RAST.CDS.2726. MetaNetX MNXR69563.
- ATP + Deoxyguanosine => ADP + dGMP + H+ in the cytosol. ATP:Deoxyguanosine 5-Phosphotransferase (EC 2.7.1.113), encoded by (Bacillus_cereus_Rock3_28__.RAST.CDS.19 or Bacillus_cereus_Rock3_28__.RAST.CDS.18) and (Bacillus_cereus_Rock3_28__.RAST.CDS.19 or Bacillus_cereus_Rock3_28__.RAST.CDS.18). MetaNetX MNXR1527.
- dGMP + H2O => Deoxyguanosine + phosphate in the cytosol. 5-Nucleotidase (dGMP) (EC 3.1.3.5, 3.1.3.89), encoded by Bacillus_cereus_Rock3_28__.RAST.CDS.3929. Rhea 29382; KEGG R01968; MetaNetX MNXR102038.
- AMP + triphosphate(5-) <=> ADP + Diphosphate in the cytosol. adenylate kinase (Inorganic triphosphate) (EC 2.7.4.3), encoded by Bacillus_cereus_Rock3_28__.RAST.CDS.117. MetaNetX MNXR480.
- Reduced thioredoxin + UDP => dUDP + H2O + Oxidized thioredoxin in the cytosol. Ribonucleoside-Diphosphate Reductase (UDP) (EC 1.17.4.1), encoded by Bacillus_cereus_Rock3_28__.RAST.CDS.1265 and (Bacillus_cereus_Rock3_28__.RAST.CDS.1263 or Bacillus_cereus_Rock3_28__.RAST.CDS.1264) and Bacillus_cereus_Rock3_28__.RAST.CDS.1262. KEGG R02018; MetaNetX MNXR104066.
- ATP + Reduced thioredoxin => dATP + H2O + Oxidized thioredoxin in the cytosol. ribonucleoside-triphosphate reductase (ATP) (EC 1.17.4.2), encoded by Bacillus_cereus_Rock3_28__.RAST.CDS.3346. KEGG R02014; MetaNetX MNXR104070.
- GTP + Reduced thioredoxin => dGTP + H2O + Oxidized thioredoxin in the cytosol. ribonucleoside-triphosphate reductase (GTP) (EC 1.17.4.2), encoded by Bacillus_cereus_Rock3_28__.RAST.CDS.3346. KEGG R02020; MetaNetX MNXR104073.
- ATP + H+ + sulfate => 5-adenylyl sulfate(2-) + Diphosphate in the cytosol. Sulfate Adenylyltransferase (EC 2.7.7.4), encoded by Bacillus_cereus_Rock3_28__.RAST.CDS.1313. KEGG R00529; MetaNetX MNXR104240.
- 5-adenylyl sulfate(2-) + ATP => ADP + H+ + Phosphoadenosine phosphosulfate in the cytosol. Adenylyl-Sulfate Kinase (EC 2.7.1.25), encoded by Bacillus_cereus_Rock3_28__.RAST.CDS.1312. Rhea 24155; KEGG R00509; MetaNetX MNXR95159.
- ATP + Thymidine => ADP + dTMP + H+ in the cytosol. Thymidine Kinase (ATP:Thymidine) (EC 2.7.1.145, 2.7.1.21), encoded by Bacillus_cereus_Rock3_28__.RAST.CDS.5219. KEGG R01567; MetaNetX MNXR104885.
- ATP + UMP <=> ADP + UDP in the cytosol. UMP Kinase (EC 2.7.4.14, 2.7.4.22, 2.7.4.4), no gene assigned. KEGG R00158; MetaNetX MNXR105118.
- L-aspartate + GTP + IMP => N6-(1,2-Dicarboxyethyl)-AMP + GDP + 2 H+ + phosphate in the cytosol. Adenylosuccinate Synthase (EC 6.3.4.4), encoded by Bacillus_cereus_Rock3_28__.RAST.CDS.5356. Rhea 15756; KEGG R01135; MetaNetX MNXR95495.
- Cytidine + ITP(3-) => CMP + H+ + IDP(3-) in the cytosol. ITPcytidine 5-phosphotransferase (EC 2.7.4.14), encoded by Bacillus_cereus_Rock3_28__.RAST.CDS.1539. MetaNetX MNXR73711.
- ATP + IDP(3-) <=> ADP + ITP(3-) in the cytosol. Nucleoside-Diphosphate Kinase (ATP:IDP) (EC 2.7.4.6), encoded by Bacillus_cereus_Rock3_28__.RAST.CDS.1521. Rhea 30350; KEGG R00722; MetaNetX MNXR101941.
- ATP + 2-deoxyadenosine => ADP + dAMP(2-) + H+ in the cytosol. Deoxyadenosine Kinase (EC 2.7.1.145, 2.7.1.74, 2.7.1.76), encoded by (Bacillus_cereus_Rock3_28__.RAST.CDS.18 or Bacillus_cereus_Rock3_28__.RAST.CDS.19) and (Bacillus_cereus_Rock3_28__.RAST.CDS.19 or Bacillus_cereus_Rock3_28__.RAST.CDS.18). Rhea 23455; KEGG R02089; MetaNetX MNXR97079.
- dAMP(2-) + H2O => 2-deoxyadenosine + phosphate in the cytosol. 5-Nucleotidase (dAMP) (EC 3.1.3.5, 3.1.3.89), encoded by Bacillus_cereus_Rock3_28__.RAST.CDS.3929. Rhea 29374; KEGG R02088; MetaNetX MNXR102036.
- ATP + GMP <=> ADP + GDP in the cytosol. Guanylate Kinase (GMP:ATP) (EC 2.7.4.8), encoded by Bacillus_cereus_Rock3_28__.RAST.CDS.3564. Rhea 20783; KEGG R00332; MetaNetX MNXR100144.
- GMP + 2 H+ + NADPH => IMP + NADP+ + Ammonium in the cytosol. GMP Reductase (EC 1.7.1.7), encoded by Bacillus_cereus_Rock3_28__.RAST.CDS.5343. Rhea 17188; KEGG R01134; MetaNetX MNXR100382.
- H2O + IMP + NAD+ => H+ + NADH + Xanthosine 5-phosphate in the cytosol. IMP Dehydrogenase (EC 1.1.1.205), encoded by Bacillus_cereus_Rock3_28__.RAST.CDS.25. Rhea 11711; KEGG R01130; MetaNetX MNXR100830.
- ATP + L-glutamine + H2O + Xanthosine 5-phosphate => AMP + L-glutamate + GMP + 2 H+ + Diphosphate in the cytosol. GMP Synthase (EC 6.3.5.2), no gene assigned. Rhea 11683; KEGG R01231; MetaNetX MNXR100384.
- GMP + H2O => Guanosine + phosphate in the cytosol. 5-Nucleotidase (GMP) (EC 3.1.3.5), encoded by Bacillus_cereus_Rock3_28__.RAST.CDS.3929. Rhea 27717; KEGG R01227; MetaNetX MNXR100381.
- Guanosine + H2O => Guanine + D-ribose in the cytosol. Guanosine ribohydrolase (EC 3.2.2.1), encoded by Bacillus_cereus_Rock3_28__.RAST.CDS.6068 or Bacillus_cereus_Rock3_28__.RAST.CDS.5029 or Bacillus_cereus_Rock3_28__.RAST.CDS.6315 or Bacillus_cereus_Rock3_28__.RAST.CDS.4655 or Bacillus_cereus_Rock3_28__.RAST.CDS.2543 or Bacillus_cereus_Rock3_28__.RAST.CDS.2260 or Bacillus_cereus_Rock3_28__.RAST.CDS.6471 or Bacillus_cereus_Rock3_28__.RAST.CDS.3398 or Bacillus_cereus_Rock3_28__.RAST.CDS.2678 or Bacillus_cereus_Rock3_28__.RAST.CDS.6470. MetaNetX MNXR69180.
- H2O + Xanthosine 5-phosphate => phosphate + xanthosine in the cytosol. 5-Nucleotidase (XMP) (EC 3.1.3.5), encoded by Bacillus_cereus_Rock3_28__.RAST.CDS.3929. Rhea 28533; KEGG R02719; MetaNetX MNXR102029.
- H2O + xanthosine => D-ribose + Xanthine in the cytosol. Xanthosine hydrolase (EC 3.2.2.8), encoded by Bacillus_cereus_Rock3_28__.RAST.CDS.3398 or Bacillus_cereus_Rock3_28__.RAST.CDS.6471 or Bacillus_cereus_Rock3_28__.RAST.CDS.6470 or Bacillus_cereus_Rock3_28__.RAST.CDS.2678 or Bacillus_cereus_Rock3_28__.RAST.CDS.2543 or Bacillus_cereus_Rock3_28__.RAST.CDS.2260 or Bacillus_cereus_Rock3_28__.RAST.CDS.4655 or Bacillus_cereus_Rock3_28__.RAST.CDS.5029 or Bacillus_cereus_Rock3_28__.RAST.CDS.6068 or Bacillus_cereus_Rock3_28__.RAST.CDS.6315. MetaNetX MNXR70077.

Genes: Bacillus_cereus_Rock3_28__.RAST.CDS.2833, Bacillus_cereus_Rock3_28__.RAST.CDS.4100, Bacillus_cereus_Rock3_28__.RAST.CDS.3451, Bacillus_cereus_Rock3_28__.RAST.CDS.2930, Bacillus_cereus_Rock3_28__.RAST.CDS.117, Bacillus_cereus_Rock3_28__.RAST.CDS.1170, Bacillus_cereus_Rock3_28__.RAST.CDS.3935, Bacillus_cereus_Rock3_28__.RAST.CDS.1312, Bacillus_cereus_Rock3_28__.RAST.CDS.5356, Bacillus_cereus_Rock3_28__.RAST.CDS.5228, Bacillus_cereus_Rock3_28__.RAST.CDS.4313, Bacillus_cereus_Rock3_28__.RAST.CDS.2944, Bacillus_cereus_Rock3_28__.RAST.CDS.2874, Bacillus_cereus_Rock3_28__.RAST.CDS.1539, Bacillus_cereus_Rock3_28__.RAST.CDS.18, Bacillus_cereus_Rock3_28__.RAST.CDS.19, Bacillus_cereus_Rock3_28__.RAST.CDS.3564, Bacillus_cereus_Rock3_28__.RAST.CDS.45, Bacillus_cereus_Rock3_28__.RAST.CDS.44, Bacillus_cereus_Rock3_28__.RAST.CDS.5219, Bacillus_cereus_Rock3_28__.RAST.CDS.3943, Bacillus_cereus_Rock3_28__.RAST.CDS.6479, Bacillus_cereus_Rock3_28__.RAST.CDS.4843, Bacillus_cereus_Rock3_28__.RAST.CDS.1403, Bacillus_cereus_Rock3_28__.RAST.CDS.1736, Bacillus_cereus_Rock3_28__.RAST.CDS.3944, Bacillus_cereus_Rock3_28__.RAST.CDS.1737, Bacillus_cereus_Rock3_28__.RAST.CDS.5343, Bacillus_cereus_Rock3_28__.RAST.CDS.6068, Bacillus_cereus_Rock3_28__.RAST.CDS.5029, Bacillus_cereus_Rock3_28__.RAST.CDS.6315, Bacillus_cereus_Rock3_28__.RAST.CDS.4655, Bacillus_cereus_Rock3_28__.RAST.CDS.2543, Bacillus_cereus_Rock3_28__.RAST.CDS.2260, Bacillus_cereus_Rock3_28__.RAST.CDS.6471, Bacillus_cereus_Rock3_28__.RAST.CDS.3398, Bacillus_cereus_Rock3_28__.RAST.CDS.2678, Bacillus_cereus_Rock3_28__.RAST.CDS.6470, Bacillus_cereus_Rock3_28__.RAST.CDS.25, Bacillus_cereus_Rock3_28__.RAST.CDS.1521, Bacillus_cereus_Rock3_28__.RAST.CDS.3929, Bacillus_cereus_Rock3_28__.RAST.CDS.2726, Bacillus_cereus_Rock3_28__.RAST.CDS.1265, Bacillus_cereus_Rock3_28__.RAST.CDS.1264, Bacillus_cereus_Rock3_28__.RAST.CDS.1263, Bacillus_cereus_Rock3_28__.RAST.CDS.1262, Bacillus_cereus_Rock3_28__.RAST.CDS.3346, Bacillus_cereus_Rock3_28__.RAST.CDS.1313, Bacillus_cereus_Rock3_28__.RAST.CDS.2072

Subsystem: Nucleotide interconversion